Organism: Setaria viridis
Source: MapMan bin assignment (PLAZA 5.0)

Genes assigned to this bin (1):
- LOC117856737 (protein BREAST CANCER SUSCEPTIBILITY 2 homolog B)

MapMan bin: Cell cycle organisation > mitosis and meiosis > meiotic recombination > DNA strand exchange > DMC1-recruitment protein (BRCA2)
Identifier: 13.3.5.4.2
Parent bin: Cell cycle organisation > mitosis and meiosis > meiotic recombination > DNA strand exchange
